Spermidine biosynthesis in Methanococcus voltae A3

Class: Amine and polyamine biosynthesis. Proteins placed by automatic annotation (unreviewed entries).

Sub-pathway: spermidine from putrescine
Step 1 of 1: spermidine synthase (EC 2.5.1.16). Genes: speE (Mvol_1152, D7DUJ9)
  S-adenosyl 3-(methylsulfanyl)propylamine + putrescine = S-methyl-5'-thioadenosine + spermidine + H(+) [RHEA:12721]
